A KEGG organism pathway
Organism: Luteitalea pratensis (Prokaryotes > Bacteria > Acidobacteriota > Luteitalea)
Projected from a reference pathway through KEGG orthologs, so not all of it need apply to this organism.

Reactions
L-Tyrosine <=> 3-(4-Hydroxyphenyl)pyruvate. L-Tyrosine + 2-Oxoglutarate <=> 3-(4-Hydroxyphenyl)pyruvate + L-Glutamate (R00734, EC 2.6.1.1, 2.6.1.9). Catalysed by aspartate aminotransferase: LuPra_03702; histidinol-phosphate aminotransferase: pat (LuPra_00314), hisC_1 (LuPra_05625), hisC_2 (LuPra_06090).
Prephenate => 3-(4-Hydroxyphenyl)pyruvate. Prephenate + NAD+ <=> 3-(4-Hydroxyphenyl)pyruvate + CO2 + NADH + H+ (R01728, EC 1.3.1.12). Catalysed by prephenate dehydrogenase: tyrC (LuPra_03726).

This pathway is Novobiocin biosynthesis - Luteitalea pratensis.
KEGG pathway abac00401
Class: Metabolism > Biosynthesis of other secondary metabolites
